L-isoleucine biosynthesis in Shimia abyssi

Class: Amino-acid biosynthesis. Proteins placed by automatic annotation (unreviewed entries).

Sub-pathway: 2-oxobutanoate from pyruvate
Step 1 of 3: (R)-citramalate synthase (EC 2.3.3.21). Genes: CLV88_103344 (A0A2P8FG56)
  pyruvate + acetyl-CoA + H2O = (3R)-citramalate + CoA + H(+) [RHEA:19045]

Sub-pathway: L-isoleucine from 2-oxobutanoate
Step 1 of 4: acetolactate synthase (EC 2.2.1.6). Genes: CLV88_101238 (A0A2P8FJD0), CLV88_101237 (A0A2P8FJD9)
  2 pyruvate + H(+) = (2S)-2-acetolactate + CO2 [RHEA:25249]
Step 2 of 4: ketol-acid reductoisomerase (NADP(+)) (EC 1.1.1.86); ketol-acid reductoisomerase [NAD(P)(+)] (EC 1.1.1.383). Genes: ilvC (CLV88_10838, A0A2P8FAV4)
  (2R)-2,3-dihydroxy-3-methylbutanoate + NADP(+) = (2S)-2-acetolactate + NADPH + H(+) [RHEA:22068]
  (2R,3R)-2,3-dihydroxy-3-methylpentanoate + NADP(+) = (S)-2-ethyl-2-hydroxy-3-oxobutanoate + NADPH + H(+) [RHEA:13493]
Step 3 of 4: dihydroxy-acid dehydratase (EC 4.2.1.9). Genes: ilvD (CLV88_102326, A0A2P8FHN9)
  (2R,3R)-2,3-dihydroxy-3-methylpentanoate = (S)-3-methyl-2-oxopentanoate + H2O [RHEA:27694]
  (2R)-2,3-dihydroxy-3-methylbutanoate = 3-methyl-2-oxobutanoate + H2O [RHEA:24809]
Step 4 of 4: branched-chain-amino-acid transaminase (EC 2.6.1.42). Genes: ilvE (CLV88_111100, A0A2P8F9F9)
  L-leucine + 2-oxoglutarate = 4-methyl-2-oxopentanoate + L-glutamate [RHEA:18321]
  L-valine + 2-oxoglutarate = 3-methyl-2-oxobutanoate + L-glutamate [RHEA:24813]
  L-isoleucine + 2-oxoglutarate = (S)-3-methyl-2-oxopentanoate + L-glutamate [RHEA:24801]
